Glycine biosynthesis in Leptospira alstonii serovar Pingchang str. 80-412

Class: Amino-acid biosynthesis. Proteins placed by automatic annotation (unreviewed entries).

Sub-pathway: glycine from L-serine
Step 1 of 1: glycine hydroxymethyltransferase (EC 2.1.2.1). Genes: glyA (LEP1GSC193_0190, T0FWB9)
  (6R)-5,10-methylene-5,6,7,8-tetrahydrofolate + glycine + H2O = (6S)-5,6,7,8-tetrahydrofolate + L-serine [RHEA:15481]
